EMBL GEMs Bacillus glycinifermentans: Fructose and mannose metabolism
Organism: Bacillus glycinifermentans
3 reactions and 4 genes.
The model file names no subsystems; reactions are grouped by the subsystem or pathway that their identifiers have in BiGG, VMH, KEGG or MetaCyc, so a group may be only a fragment of its pathway.

reaction | equation | compartment | EC | gene rule | PMID
D Fructose 1 phosphate D glyceraldehyde 3 phosphate lyase | D-Fructose 1-phosphate ⇌ Dihydroxyacetone phosphate + D-Glyceraldehyde | cytosol | 4.1.2.13 | EQZ20_RS22580 [WP_046130283_1] or fba [WP_046130524_1] | -
L-rhamnose transport via proton symport | H+ [extracellular space] + L-Rhamnose [extracellular space] → H+ [cytosol] + L-Rhamnose [cytosol] | several | - | EQZ20_RS03810 [WP_046132008_1] | -
D sorbitol dehydrogenase  D fructose producing | NAD+ + D-Sorbitol → D-Fructose + H+ + NADH | cytosol | 1.1.1.15 | EQZ20_RS01675 [WP_046129042_1] | -

Genes: EQZ20_RS22580, fba, EQZ20_RS03810, EQZ20_RS01675